Upstream protein: PHB1
Organism: Homo sapiens
Modification: phosphorylation
Evidence: text mining, prediction, high-throughput screens or automatic expansion of pathway diagrams; not curated as such by hand; the effect may be indirect
Protein name: Prohibitin 1

Proteins and sites reported downstream:
BRAF: Thr599 [Reactome]; Ser602 [Reactome]
PHB1: Thr258 [REACH; PMID 19854158]